Base excision repair - Pontibacillus sp. HMF3514
KEGG pathway pof03410
Organism: Pontibacillus sp. HMF3514 (Prokaryotes > Bacteria > Bacilli > Pontibacillus)
Derived from the reference map by orthology, which does not show that the pathway is active here.
Class: Genetic Information Processing > Replication and repair

## Genes
* nth (GS400_10795): endonuclease III [K10773; EC 3.2.2.-, 4.2.99.18]
* GS400_10540: uracil-DNA glycosylase [K03648; EC 3.2.2.27]
* mutY (GS400_03365): A/G-specific adenine glycosylase [K03575; EC 3.2.2.31]
* mutM (GS400_14850): DNA-formamidopyrimidine glycosylase [K10563; EC 3.2.2.23, 4.2.99.18]
* GS400_02950: DNA-3-methyladenine glycosylase 2 family protein [K01247; EC 3.2.2.21]
* GS400_01245: uracil-DNA glycosylase [K21929; EC 3.2.2.27]
* GS400_13580: deoxyribonuclease IV [K01151; EC 3.1.21.2]
* polA (GS400_14855): DNA polymerase I [K02335; EC 2.7.7.7]
* recJ (GS400_14215): single-stranded-DNA-specific exonuclease RecJ [K07462; EC 3.1.-.-]
* ligA (GS400_02530): NAD-dependent DNA ligase LigA [K01972; EC 6.5.1.2]
